A KEGG organism pathway
Organism: Stegodyphus dumicola (Eukaryotes > Animals > other Arthropods > Chelicerates)
The steps and any description are KEGG's general ones. This genome's genes are matched to them by orthology.

Genes:
* Ect3 (118194462): beta-galactosidase-like [K12309; EC 3.2.1.23]
* 118196066: beta-hexosaminidase subunit alpha-like isoform X1 [K12373; EC 3.2.1.52]
* 118199009: beta-hexosaminidase subunit beta-like [K12373; EC 3.2.1.52]
* 118201520: hexosaminidase D-like [K14459; EC 3.2.1.52]
* 118180316: hexosaminidase D-like [K14459; EC 3.2.1.52]
* 118193622: hexosaminidase D-like [K14459; EC 3.2.1.52]
* 118185483: hexosaminidase D-like [K14459; EC 3.2.1.52]
* 118183595: alpha-mannosidase 2C1-like [K01191; EC 3.2.1.24]
* LOC118203292 (118203292): lysosomal alpha-mannosidase-like isoform X1 [K12311; EC 3.2.1.24]
* LManII (118199986): lysosomal alpha-mannosidase-like isoform X1 [K12311; EC 3.2.1.24]
* beta-Man (118189029): beta-mannosidase-like isoform X1 [K01192; EC 3.2.1.25]
* Fuca (118192286): alpha-L-fucosidase-like isoform X1 [K01206; EC 3.2.1.51]
* 118200089: N(4)-(Beta-N-acetylglucosaminyl)-L-asparaginase- like [K01444; EC 3.5.1.26]
* 118202580: lysosomal acid glucosylceramidase-like [K01201; EC 3.2.1.45]

Name of this pathway: Other glycan degradation - Stegodyphus dumicola
KEGG pathway sdm00511
Class: Metabolism > Glycan biosynthesis and metabolism
